A KEGG organism pathway
Organism: Thermochromatium tepidum (Prokaryotes > Bacteria > other Gammaproteobacteria > Thermochromatium)
Genes are placed on KEGG's reference pathway by orthology. The organism may not use every step.

## Reaction sequence 1
Step 1: Phosphatidate => CDP-diacylglycerol. CTP + Phosphatidate <=> Diphosphate + CDP-diacylglycerol (R01799, EC 2.7.7.41). Catalysed by phosphatidate cytidylyltransferase: E6P07_00080.
Step 2: CDP-diacylglycerol => Phosphatidylserine. CDP-diacylglycerol + L-Serine <=> CMP + Phosphatidylserine (R01800, EC 2.7.8.8). Catalysed by CDP-diacylglycerol---serine O-phosphatidyltransferase: pssA (E6P07_08970).
Step 3: Phosphatidylserine => Phosphatidylethanolamine. Phosphatidylserine <=> Phosphatidylethanolamine + CO2 (R02055, EC 4.1.1.65). Catalysed by phosphatidylserine decarboxylase: psd (E6P07_05440).

## Further reactions
1,2-Diacyl-sn-glycerol => Phosphatidate. ATP + 1,2-Diacyl-sn-glycerol <=> ADP + Phosphatidate (R02240, EC 2.7.1.107). Catalysed by diacylglycerol kinase (ATP): E6P07_02955.
sn-Glycerol 3-phosphate <=> Glycerone phosphate. sn-Glycerol 3-phosphate + NAD+ <=> Glycerone phosphate + NADH + H+ (R00842, EC 1.1.1.94). Catalysed by glycerol-3-phosphate dehydrogenase (NAD(P)+): E6P07_02485.
1-Acyl-sn-glycerol 3-phosphate => Phosphatidate. Phosphatidate + CoA <=> 1-Acyl-sn-glycerol 3-phosphate + Acyl-CoA (R02241, EC 2.3.1.51). Catalysed by 1-acyl-sn-glycerol-3-phosphate acyltransferase: E6P07_10020, E6P07_09240.
sn-Glycerol 3-phosphate <=> Glycerone phosphate. sn-Glycerol 3-phosphate + NADP+ <=> Glycerone phosphate + NADPH + H+ (R00844, EC 1.1.1.94). Catalysed by glycerol-3-phosphate dehydrogenase (NAD(P)+): E6P07_02485.
sn-Glycerol 3-phosphate => 1-Acyl-sn-glycerol 3-phosphate. Acyl phosphate + sn-Glycerol 3-phosphate <=> 1-Acyl-sn-glycerol 3-phosphate + Orthophosphate (R12241, EC 2.3.1.275). Catalysed by acyl phosphate:glycerol-3-phosphate acyltransferase: plsY (E6P07_06530).
CDP-diacylglycerol => Phosphatidylglycerophosphate. CDP-diacylglycerol + sn-Glycerol 3-phosphate <=> CMP + Phosphatidylglycerophosphate (R01801, EC 2.7.8.5). Catalysed by CDP-diacylglycerol---glycerol-3-phosphate 3-phosphatidyltransferase: pgsA (E6P07_06350).
Phosphatidylglycerophosphate => Phosphatidylglycerol. Phosphatidylglycerophosphate + H2O <=> Phosphatidylglycerol + Orthophosphate (R02029, EC 3.1.3.27). Catalysed by phosphatidylglycerophosphatase A: E6P07_01665.
CDP-diacylglycerol + Phosphatidylglycerol => Cardiolipin. Phosphatidylglycerol + CDP-diacylglycerol <=> Cardiolipin + CMP (R02030, EC 2.7.8.41). Catalysed by cardiolipin synthase (CMP-forming): E6P07_08575.

This pathway is Glycerophospholipid metabolism - Thermochromatium tepidum.
KEGG pathway ttp00564
Class: Metabolism > Lipid metabolism

## Modules complete in this genome
Phosphatidylethanolamine (PE) biosynthesis, PA => PS => PE (M00093)
